Protoporphyrin-IX biosynthesis in Sphingomonas dokdonensis

Class: Porphyrin-containing compound metabolism. Proteins placed by automatic annotation (unreviewed entries).

Sub-pathway: 5-aminolevulinate from glycine
Step 1 of 1: 5-aminolevulinate synthase (EC 2.3.1.37). Genes: hemA (SPDO_18810, A0A245ZKD2)
  succinyl-CoA + glycine + H(+) = 5-aminolevulinate + CO2 + CoA [RHEA:12921]

Sub-pathway: coproporphyrinogen-III from 5-aminolevulinate
Step 1 of 4: porphobilinogen synthase (EC 4.2.1.24). Genes: hemB (SPDO_11730, A0A245ZN50)
  2 5-aminolevulinate = porphobilinogen + 2 H2O + H(+) [RHEA:24064]
Step 2 of 4: hydroxymethylbilane synthase (EC 2.5.1.61). Genes: hemC (SPDO_27970, A0A245ZF73)
  4 porphobilinogen + H2O = hydroxymethylbilane + 4 NH4(+) [RHEA:13185]
Step 4 of 4: uroporphyrinogen decarboxylase (EC 4.1.1.37). Genes: hemE (SPDO_20390, A0A245ZKV4)
  uroporphyrinogen III + 4 H(+) = coproporphyrinogen III + 4 CO2 [RHEA:19865]

Sub-pathway: protoporphyrin-IX from protoporphyrinogen-IX
Step 1 of 1. Genes: SPDO_20400 (A0A245ZKU2), SPDO_21400 (A0A245ZL53)
  protoporphyrinogen IX + 3 A = protoporphyrin IX + 3 AH2 [RHEA:62000]
